Organism: Trabulsiella odontotermitis. Proteins placed by automatic annotation (unreviewed entries).

Sub-pathway: D-glucose from alpha,alpha-trehalose
Step 1 of 1: alpha,alpha-trehalase (EC 3.2.1.28). Genes: treF (GM31_14270, A0A0L0GZT9)
  alpha,alpha-trehalose + H2O = alpha-D-glucose + beta-D-glucose [RHEA:32675]

Pathway: trehalose degradation (glycan degradation) in Trabulsiella odontotermitis.
